Gluconeogenesis in Myiagra hebetior

Class: Carbohydrate biosynthesis. Proteins placed by automatic annotation (unreviewed entries).

Member: phosphoenolpyruvate carboxykinase (GTP) (EC 4.1.1.32). Genes: Pck1 (MYIHEB_R06533, A0A7K9IVL3)
  oxaloacetate + GTP = phosphoenolpyruvate + GDP + CO2 [RHEA:10388]
  L-seryl-[protein] + GTP = O-phospho-L-seryl-[protein] + GDP + H(+) [RHEA:64020]
Member: fructose-bisphosphatase (EC 3.1.3.11). Genes: Fbp2 (MYIHEB_R08614, A0A7K9IFB7), Fbp1 (MYIHEB_R08613, A0A7K9IIG5)
  beta-D-fructose 1,6-bisphosphate + H2O = beta-D-fructose 6-phosphate + phosphate [RHEA:11064]
Member: glucose-6-phosphatase (EC 3.1.3.9). Genes: G6pc (MYIHEB_R08912, A0A7K9IPI0), G6pc2 (MYIHEB_R03117, A0A7K9J898)
  D-glucose 6-phosphate + H2O = D-glucose + phosphate [RHEA:16689]
